Glutathione metabolism in Suillus luteus UH-Slu-Lm8-n1

Class: Sulfur metabolism. Proteins placed by automatic annotation (unreviewed entries).

Member: gamma-glutamyltransferase (EC 2.3.2.2); glutathione gamma-glutamate hydrolase (EC 3.4.19.13). Genes: CY34DRAFT_79204 (A0A0D0A3Z6)
  an N-terminal (5-L-glutamyl)-[peptide] + an alpha-amino acid = 5-L-glutamyl amino acid + an N-terminal L-alpha-aminoacyl-[peptide] [RHEA:23904]
  glutathione + H2O = L-cysteinylglycine + L-glutamate [RHEA:28807]
  an S-substituted glutathione + H2O = an S-substituted L-cysteinylglycine + L-glutamate [RHEA:59468]
